Organism: Mycolicibacterium hassiacum DSM 44199. Proteins placed by automatic annotation (unreviewed entries).

Sub-pathway: dimethylallyl diphosphate from (2E)-4-hydroxy-3-methylbutenyl diphosphate
Step 1 of 1: 4-hydroxy-3-methylbut-2-enyl diphosphate reductase (EC 1.17.7.4). Genes: ispH (C731_3327, K5BE00)
  isopentenyl diphosphate + 2 oxidized [2Fe-2S]-[ferredoxin] + H2O = (2E)-4-hydroxy-3-methylbut-2-enyl diphosphate + 2 reduced [2Fe-2S]-[ferredoxin] + 2 H(+) [RHEA:24488]
  dimethylallyl diphosphate + 2 oxidized [2Fe-2S]-[ferredoxin] + H2O = (2E)-4-hydroxy-3-methylbut-2-enyl diphosphate + 2 reduced [2Fe-2S]-[ferredoxin] + 2 H(+) [RHEA:24825]

Sub-pathway: dimethylallyl diphosphate from isopentenyl diphosphate
Step 1 of 1: isopentenyl-diphosphate Delta-isomerase (EC 5.3.3.2). Genes: idi (C731_1575, K5BBP9)
  isopentenyl diphosphate = dimethylallyl diphosphate [RHEA:23284]

Pathway: dimethylallyl diphosphate biosynthesis (isoprenoid biosynthesis) in Mycolicibacterium hassiacum DSM 44199.
